Glycine biosynthesis in Vasconcelosia minhoensis LEGE 07310

Class: Amino-acid biosynthesis. Proteins placed by automatic annotation (unreviewed entries).

Sub-pathway: glycine from L-serine
Step 1 of 1: glycine hydroxymethyltransferase (EC 2.1.2.1). Genes: glyA (IQ241_09945, A0A8J7AVC7)
  (6R)-5,10-methylene-5,6,7,8-tetrahydrofolate + glycine + H2O = (6S)-5,6,7,8-tetrahydrofolate + L-serine [RHEA:15481]
